Pathway: Biosynthesis of various siderophores - Vibrio campbellii ATCC BAA-1116
KEGG pathway vca00975
Organism: Vibrio campbellii ATCC BAA-1116 (Prokaryotes > Bacteria > other Gammaproteobacteria > Vibrio)
Genes are placed on KEGG's reference pathway by orthology. The organism may not use every step.
Class: Metabolism > Biosynthesis of other secondary metabolites

Reactions:
- Links L-Aspartate 4-semialdehyde and L-2,4-Diaminobutanoate. L-Glutamate + L-Aspartate 4-semialdehyde <=> 2-Oxoglutarate + L-2,4-Diaminobutanoate (R06977, EC 2.6.1.76). Catalysed by diaminobutyrate-2-oxoglutarate transaminase: M892_01160, M892_17160.
- Cadaverine + FADH2 + Oxygen <=> N-Hydroxycadaverine + FAD + H2O (R13598, EC 1.14.13.-). Catalysed by putrescine/cadaverine/1,3-diaminopropane N-hydroxylase: M892_02780.
